A KEGG organism pathway
Organism: Candidatus Francisella endociliophora (Prokaryotes > Bacteria > other Gammaproteobacteria > Francisella)
Projected from a reference pathway through KEGG orthologs, so not all of it need apply to this organism.
Only part of this genome's gene assignments is listed here.

## Reactions
  Nicotinate D-ribonucleotide <=> Deamino-NAD+. ATP + Nicotinate D-ribonucleotide <=> Diphosphate + Deamino-NAD+ (R03005, EC 2.7.7.1). Catalysed by bifunctional NMN adenylyltransferase/nudix hydrolase: LO80_04080.
  Succinate semialdehyde => Succinate. Succinate semialdehyde + NAD+ + H2O <=> Succinate + NADH + H+ (R00713, EC 1.2.1.16). Catalysed by succinate-semialdehyde dehydrogenase / glutarate-semialdehyde dehydrogenase: gabD (LO80_06840).
  Succinate semialdehyde => Succinate. Succinate semialdehyde + NADP+ + H2O <=> Succinate + NADPH + H+ (R00714, EC 1.2.1.16, 1.2.1.79). Catalysed by succinate-semialdehyde dehydrogenase / glutarate-semialdehyde dehydrogenase: gabD.
  Nicotinamide D-ribonucleotide <=> NAD+. ATP + Nicotinamide D-ribonucleotide <=> Diphosphate + NAD+ (R00137, EC 2.7.7.1). Catalysed by bifunctional NMN adenylyltransferase/nudix hydrolase: LO80_04080.
  Nicotinamide D-ribonucleotide <=> Nicotinamide. Nicotinamide D-ribonucleotide + Diphosphate <=> Nicotinamide + 5-Phospho-alpha-D-ribose 1-diphosphate (R01271, EC 2.4.2.12). Catalysed by nicotinamide phosphoribosyltransferase: LO80_08430.

The pathway described above: Nicotinate and nicotinamide metabolism - Candidatus Francisella endociliophora
KEGG pathway frf00760
Class: Metabolism > Metabolism of cofactors and vitamins
